Type II secretion/Type IV pili in Gallionella capsiferriformans ES-2

Genome GCF_000145255.1 (Betaproteobacteria); 20 of 27 orthologous groups present.

- FimT, Type IV pilus assembly protein FimT or FimU (COG4970): GALF_RS00855 (WP_013292158.1, 170 aa)
- GspD, Type II/type III secretion systems/type IV pilus secretin GspD/PulD/PilQ/YscC/InvG/EscC/HrcC,GspD/ SctC family (COG1450): GALF_RS01245 (WP_013292227.1, 573 aa), GALF_RS08440 (WP_013293635.1, 267 aa), GALF_RS11510 (WP_013294238.1, 599 aa)
- GspE, Type II secretion system/type IV pilus assembly ATPase GspE/PulE/PilB (COG2804): GALF_RS01180 (WP_013292214.1, 567 aa), GALF_RS03365 (WP_013292646.1, 789 aa), GALF_RS08970 (WP_013293743.1, 592 aa), GALF_RS11520 (WP_013294240.1, 578 aa), GALF_RS12725 (WP_013294472.1, 791 aa)
- GspF, Type II secretion system/type IV pilus membrane platform protein GspF/PulF/PilC (COG1459): GALF_RS01185 (WP_013292215.1, 408 aa), GALF_RS01505 (WP_013292281.1, 403 aa), GALF_RS11525 (WP_013294241.1, 400 aa)
- GspL, Type II secretion system/type IV pilus alignment protein GspL/PulL/PilM (COG4972): GALF_RS00795 (WP_013292146.1, 367 aa), GALF_RS01225 (WP_013292223.1, 317 aa)
- GspM, Type II secretion system/type IV pilus alignment protein GspM/PulM/PilN (COG3166): GALF_RS00800 (WP_013292147.1, 196 aa), GALF_RS01230 (WP_013292224.1, 198 aa)
- GspO, Type II secretion system/type IV prepilin peptidase GspO/PulO/PilD (COG1989): GALF_RS01500 (WP_013292280.1, 288 aa)
- GspO, Type II secretion system/type IV prepilin peptidase GspO/PulO/PilD (COG2165): GALF_RS01200 (WP_013292218.1, 158 aa), GALF_RS01210 (WP_013292220.1, 304 aa), GALF_RS11565 (WP_013294249.1, 222 aa), GALF_RS15600 (WP_013294246.1, 274 aa), GALF_RS16065 (WP_013292217.1, 144 aa)
- ComE, Type II secretion system/DNA uptake membrane channel ComE/HofQ (COG4796): GALF_RS00815 (WP_013292150.1, 705 aa)
- PilO, Type II secretion system/type IV pilus alignment protein PilO (COG3167): GALF_RS00805 (WP_190274107.1, 207 aa)
- FimV, Type IV pilus assembly protein FimV (COG3170): GALF_RS02510 (WP_041937941.1, 839 aa), GALF_RS03970 (WP_013292769.1, 491 aa)
- PilA, Type IV pilus major pilin PilA (COG4969): GALF_RS12715 (WP_013294470.1, 150 aa)
- PilE, Type IV pilus minor pilin/pseudopilin PilE (COG4968): GALF_RS00860 (WP_013292159.1, 131 aa)
- PilF, Type IV pilus assembly pilotin PilF, contains TPR repeats (COG3063): GALF_RS07000 (WP_013293361.1, 246 aa), GALF_RS14870 (WP_013293051.1, 961 aa), GALF_RS15105 (WP_013294239.1, 338 aa), GALF_RS15865 (WP_013293069.1, 1646 aa)
- PilJ, PilJ domain of type IV pilus chemoreceptor PilJ (COG6004): GALF_RS09245 (WP_041938051.1, 570 aa)
- PilT, Type IV pilus retraction ATPase PilT/PilU (COG2805): GALF_RS13370 (WP_013294597.1, 347 aa)
- PilV, Type IV pilus minor pilin/pseudopilin PilV (COG4967): GALF_RS00850 (WP_013292157.1, 123 aa)
- PilW, Type IV pilus minor pilin/pseudopilin PilW (COG4966): GALF_RS00845 (WP_013292156.1, 364 aa)
- PilX, Type IV pilus assembly protein PilX (COG4726): GALF_RS00840 (WP_013292155.1, 221 aa)
- PilY1, Type IV pilus tip-associated adhesin PilY1 (COG3419): GALF_RS00835 (WP_013292154.1, 1351 aa)
Not found in this genome: EpsS (COG6003), GspC (COG3031), GspN (COG6001), GspS (COG6002), PulJ (COG4795), PilX2 (COG6006), PilY2 (COG6005)
